# Carbohydrate metabolism > starch metabolism > degradation > hydrolysis and phosphorolysis > plastidial glucanotransferase (DPE1)

Organism: Glycine max
Source: MapMan bin assignment (MapMan store resource 533)

Genes assigned to this bin (2):
- LOC100785271 (4-alpha-glucanotransferase, chloroplastic/amyloplastic)
- LOC100795007 (4-alpha-glucanotransferase, chloroplastic/amyloplastic)

Identifier: 3.2.3.3.3
Parent bin: Carbohydrate metabolism > starch metabolism > degradation > hydrolysis and phosphorolysis
